# Phosphonate and phosphinate metabolism - Algihabitans albus
KEGG pathway aalu00440
Organism: Algihabitans albus (Prokaryotes > Bacteria > Alphaproteobacteria > Algihabitans)
The steps and any description are KEGG's general ones. This genome's genes are matched to them by orthology.
Only part of this genome's gene assignments is listed here.
Class: Metabolism > Metabolism of other amino acids

Natural products containing carbon-phosphorous bonds, so-called C-P compounds, are derivatives of phosphonate and phosphinate with substitution of alkyl group for hydrogen of phosphorus-hydrogen bonds. C-P compounds have been found in many organisms, but only protists and bacteria, mostly Actinobacteria, have biosynthetic capacity. A common reaction in the biosynthetic pathway is C-P bond forming reaction from phosphoenolpyruvate (PEP) to phosphonopyruvate (PnPy) catalyzed by PEP phosphomutase. 2-Aminoethylphosphonate (AEP) is the most abundant C-P compound in the natural world. AEP derivatives include phosphonoprotein, phosphonoglycan, and phosphonolipid. Other known C-P compounds are bioactive substances used in medicine (antibiotics) and agriculture (herbicide) such as fosfomycin, FR-33289, rhizocticin, and bialaphos.

## Reactions
Phosphoenolpyruvate <=> 3-Phosphonopyruvate (R00661, EC 5.4.2.9). Catalysed by phosphoenolpyruvate phosphomutase: aepX (ABWI00_02845).
Phosphonoacetaldehyde => Acetaldehyde. Phosphonoacetaldehyde + H2O <=> Acetaldehyde + Orthophosphate (R00747, EC 3.11.1.1). Catalysed by phosphonoacetaldehyde hydrolase: phnX (ABWI00_11305).
Methylphosphonate => alpha-D-Ribose 1-methylphosphonate 5-triphosphate. ATP + Methylphosphonate <=> alpha-D-Ribose 1-methylphosphonate 5-triphosphate + Adenine (R10185, EC 2.7.8.37). Catalysed by alpha-D-ribose 1-methylphosphonate 5-triphosphate synthase subunit PhnL: phnL (ABWI00_07545); alpha-D-ribose 1-methylphosphonate 5-triphosphate synthase subunit PhnI: ABWI00_07530; alpha-D-ribose 1-methylphosphonate 5-triphosphate synthase subunit PhnH: phnH (ABWI00_07525); alpha-D-ribose 1-methylphosphonate 5-triphosphate synthase subunit PhnG: phnG (ABWI00_07520).
alpha-D-Ribose 1-methylphosphonate 5-triphosphate => alpha-D-Ribose 1-methylphosphonate 5-phosphate. alpha-D-Ribose 1-methylphosphonate 5-triphosphate + H2O <=> alpha-D-Ribose 1-methylphosphonate 5-phosphate + Diphosphate (R10186, EC 3.6.1.63). Catalysed by alpha-D-ribose 1-methylphosphonate 5-triphosphate diphosphatase: ABWI00_07550.
alpha-D-Ribose 1-methylphosphonate 5-phosphate => Methane + alpha-D-Ribose 1,2-cyclic phosphate 5-phosphate. alpha-D-Ribose 1-methylphosphonate 5-phosphate + S-Adenosyl-L-methionine + Reduced acceptor <=> alpha-D-Ribose 1,2-cyclic phosphate 5-phosphate + Methane + L-Methionine + 5'-Deoxyadenosine + Acceptor (R10204, EC 4.7.1.1). Catalysed by alpha-D-ribose 1-methylphosphonate 5-phosphate C-P lyase: ABWI00_07535.
alpha-D-Ribose 1,2-cyclic phosphate 5-phosphate => D-Ribose 1,5-bisphosphate. alpha-D-Ribose 1,2-cyclic phosphate 5-phosphate + H2O <=> D-Ribose 1,5-bisphosphate (R10205, EC 3.1.4.55). Catalysed by phosphoribosyl 1,2-cyclic phosphate phosphodiesterase: ABWI00_05890.
3-Phosphonopyruvate => Pyruvate. 3-Phosphonopyruvate + H2O <=> Pyruvate + Orthophosphate (R08200, EC 3.11.1.3). Catalysed by phosphonopyruvate hydrolase: ABWI00_02755.
N-Monomethyl-2-aminoethylphosphonate => Phosphonoacetaldehyde. N-Monomethyl-2-aminoethylphosphonate + Oxygen + H2O <=> Phosphonoacetaldehyde + Methylamine + Hydrogen peroxide (R13384, EC 1.5.3.27). Catalysed by 2-(methylaminoethyl)phosphonate oxidase: ABWI00_11310.
2-Aminoethylphosphonate => Phosphonoacetaldehyde. 2-Aminoethylphosphonate + Oxygen + H2O <=> Phosphonoacetaldehyde + Ammonia + Hydrogen peroxide (R13389, EC 1.5.3.27). Catalysed by 2-(methylaminoethyl)phosphonate oxidase: ABWI00_11310.
